Thiamine diphosphate biosynthesis in Oryzicola mucosus

Class: Cofactor biosynthesis. Proteins placed by automatic annotation (unreviewed entries).

Sub-pathway: 4-methyl-5-(2-phosphoethyl)-thiazole from 5-(2-hydroxyethyl)-4-methylthiazole
Step 1 of 1: hydroxyethylthiazole kinase (EC 2.7.1.50). Genes: ICI42_07365 (A0A8J6PUZ2)
  5-(2-hydroxyethyl)-4-methylthiazole + ATP = 4-methyl-5-(2-phosphooxyethyl)-thiazole + ADP + H(+) [RHEA:24212]

Sub-pathway: thiamine phosphate from 4-amino-2-methyl-5-diphosphomethylpyrimidine and 4-methyl-5-(2-phosphoethyl)-thiazole
Step 1 of 1: thiamine phosphate synthase (EC 2.5.1.3). Genes: thiE (ICI42_07370, A0A8J6PI21)
  2-(2-carboxy-4-methylthiazol-5-yl)ethyl phosphate + 4-amino-2-methyl-5-(diphosphooxymethyl)pyrimidine + 2 H(+) = thiamine phosphate + CO2 + diphosphate [RHEA:47848]
  2-[(2R,5Z)-2-carboxy-4-methylthiazol-5(2H)-ylidene]ethyl phosphate + 4-amino-2-methyl-5-(diphosphooxymethyl)pyrimidine + 2 H(+) = thiamine phosphate + CO2 + diphosphate [RHEA:47844]
  4-methyl-5-(2-phosphooxyethyl)-thiazole + 4-amino-2-methyl-5-(diphosphooxymethyl)pyrimidine + H(+) = thiamine phosphate + diphosphate [RHEA:22328]

Not placed at a step:
Other members. Genes: thiD (ICI42_07375, A0A8J6PFY7)
